XMP biosynthesis via de novo pathway in Trichophyton soudanense CBS 452.61

Class: Purine metabolism. Proteins placed by automatic annotation (unreviewed entries).

Sub-pathway: XMP from IMP
Step 1 of 1: IMP dehydrogenase (EC 1.1.1.205). Genes: H105_02097 (A0A022Y280)
  IMP + NAD(+) + H2O = XMP + NADH + H(+) [RHEA:11708]
